# Carbon fixation in photosynthetic organisms - Candidatus Tyloplasma litorale
KEGG pathway tll00710
Organism: Candidatus Tyloplasma litorale (Prokaryotes > Bacteria > Mycoplasmatota > Tyloplasma)
Projected from a reference pathway through KEGG orthologs, so not all of it need apply to this organism.
Only part of this genome's gene assignments is listed here.
Class: Metabolism > Energy metabolism

[Reactions]
* 3-Phospho-D-glycerate => 3-Phospho-D-glyceroyl phosphate. ATP + 3-Phospho-D-glycerate <=> ADP + 3-Phospho-D-glyceroyl phosphate (R01512, EC 2.7.2.3). Catalysed by phosphoglycerate kinase: pgk (TYPL_3680).
* 3-Phospho-D-glyceroyl phosphate => D-Glyceraldehyde 3-phosphate. D-Glyceraldehyde 3-phosphate + Orthophosphate + NAD+ <=> 3-Phospho-D-glyceroyl phosphate + NADH + H+ (R01061, EC 1.2.1.12). Catalysed by glyceraldehyde 3-phosphate dehydrogenase (phosphorylating): TYPL_3720.
* D-Glyceraldehyde 3-phosphate <=> Glycerone phosphate (R01015, EC 5.3.1.1). Catalysed by triosephosphate isomerase (TIM): tpiA (TYPL_3670).
* D-Glyceraldehyde 3-phosphate + Glycerone phosphate => D-Fructose 1,6-bisphosphate. D-Fructose 1,6-bisphosphate <=> Glycerone phosphate + D-Glyceraldehyde 3-phosphate (R01068, EC 4.1.2.13). Catalysed by fructose-bisphosphate aldolase, class II: fbaA (TYPL_0370).
* D-Erythrose 4-phosphate + Glycerone phosphate => Sedoheptulose 1,7-bisphosphate. Sedoheptulose 1,7-bisphosphate <=> Glycerone phosphate + D-Erythrose 4-phosphate (R01829, EC 4.1.2.13). Catalysed by fructose-bisphosphate aldolase, class II: fbaA.
